MapMan bin: RNA processing > organelle machinery > RNA modification > C-to-U RNA editing > PPR-type RNA editing factor activities > RNA editing factor (MEF7)
Species: Panicum hallii
Database: MapMan bin assignment (PLAZA 5.0)
Identifier: 16.11.3.3.4.5
Parent bin: RNA processing > organelle machinery > RNA modification > C-to-U RNA editing > PPR-type RNA editing factor activities

Genes assigned to this bin (1):
- Pahal.5G261800
